Pathway: Virion - Lassa virus and SFTS virus - Pempheris klunzingeri
KEGG pathway pklu03273
Organism: Pempheris klunzingeri (Eukaryotes > Animals > Fishes > other Teleostei)
Projected from a reference pathway through KEGG orthologs, so not all of it need apply to this organism.
Only part of this genome's gene assignments is listed here.
Class: Genetic Information Processing > Information processing in viruses

Genes:
139210054: dystroglycan 1 [K06265]
dag1 (139211989): dystroglycan 1 [K06265]
139213875: transferrin receptor [K06503]
tfr1b (139221365): transferrin receptor [K06503]
lamp1a (139203526): lysosomal-associated membrane protein 1/2 [K06528]
lamp2 (139206767): lysosomal-associated membrane protein 1/2 [K06528]
lamp1b (139208417): lysosomal-associated membrane protein 1/2 [K06528]
myh11a (139198873): myosin heavy chain 9/10/11/14 [K10352]
myh9a (139199028): myosin heavy chain 9/10/11/14 [K10352]
myh10 (139199308): myosin heavy chain 9/10/11/14 [K10352]
139216133: myosin heavy chain 9/10/11/14 [K10352]
myh9b (139216485): myosin heavy chain 9/10/11/14 [K10352]
139217164: myosin heavy chain 9/10/11/14 [K10352]
pcdh7a (139199323): protocadherin delta 1 [K16498]
pcdh20 (139202418): protocadherin delta 1 [K16498]
139205106: protocadherin delta 1 [K16498]
pcdh11 (139206807): protocadherin delta 1 [K16498]
139206968: protocadherin delta 1 [K16498]
pcdh20l (139207272): protocadherin delta 1 [K16498]
pcdh1a (139213347): protocadherin delta 1 [K16498]
pcdh7b (139223236): protocadherin delta 1 [K16498]
